Carbon fixation pathways in prokaryotes - Agrococcus sp. SGAir0287
KEGG pathway agg00720
Organism: Agrococcus sp. SGAir0287 (Prokaryotes > Bacteria > Actinomycetota > Agrococcus)
Genes are placed on KEGG's reference pathway by orthology. The organism may not use every step.
Class: Metabolism > Energy metabolism

Carbon fixation is an important pathway for autotrophs living in various environments. Plants and cyanobacteria fix CO2 as organic compounds using solar energy mainly by the reductive pentose phosphate cycle (also called Calvin cycle, Calvin-Benson cycle, or Calvin-Benson-Bassham cycle). There are, at least, five additional carbon fixation pathways known to exist in autotrophic bacteria and archaea, which differ in reducing compounds, energy source, and oxygen sensitivity of enzymes. (i) The reductive citric acid cycle (Arnon-Buchanan cycle) is found in microaerophiles and anaerobes, such as green sulfur bacteria. In one complete turn of this cycle, four molecules of CO2 are fixed by the enzymes that are sensitive to oxygen, resulting in the production of one molecule of oxaloacetate, which is itself an intermediate of the cycle. (ii) The reductive acetyl-CoA pathway (Wood-Ljungdahl pathway) is found in strictly anaerobic bacteria and archaea (Proteobacteria, Planctomycetes, Spirochaetes, and Euryarchaeota), some of which are methane-forming. A bifunctional enzyme, carbon monoxide dehydrogenase/acetyl-CoA synthase, catalyzes the reactions from CO2 to CO and from CO2 to a methyl group, and then to generate acetyl-CoA. (iii) The 3-hydroxypropionate bicycle is found in some green non-sulphur bacteria of the family Chloroflexaceae. In one complete turn of this bicycle, three molecules of bicarbonate are converted into one molecule of pyruvate. In addition, this bicycle provides the secondary benefit of useful intermediates for biosynthesis: acetyl-CoA, glyoxylate, and succinyl-CoA. (iv) The hydroxypropionate-hydroxybutyrate cycle is found in aerobic Crenarchaeota, Acidianus, Metallosphaera, and Sulfolobales. Some of the intermediates and the carboxylation reactions are the same as in the 3-hydroxypropionate bicycle. One complete turn of this cycle generates two molecules of acetyl-CoA, one of which is reutilized in the the cycle and the other is removed for cell material biosynthesis. (v) The dicarboxylate-hydroxybutyrate cycle was named after its intermediates: succinate (a kind of dicarboxylate) and hydroxybutyrate. This cycle has been found only in Ignicoccus hospitals, a strictly anaerobic hyperthermophilic archaea. Recent genome study suggests that this cycle may exist in Desulfurococcales (to which Ignicoccus belongs) and Thermoproteales (a taxon close to the origin of archaea). The first half of the cycle, from acetyl-CoA to succinate-CoA, corresponds to the reductive citric acid cycle and the latter half of the cycle, from succinate-CoA to two molecules of acetyl-CoA, corresponds to the hydroxypropionate-hydroxybutyrate cycle.

Phosphate acetyltransferase-acetate kinase pathway, acetyl-CoA => acetate (module M00579, complete in this genome)
1) Acetyl-CoA <=> Acetyl phosphate. Acetyl-CoA + Orthophosphate <=> CoA + Acetyl phosphate (R00230, EC 2.3.1.8). Catalysed by phosphate acetyltransferase: C1N71_03055.
2) Acetyl phosphate <=> Acetate. ATP + Acetate <=> ADP + Acetyl phosphate (R00315, EC 2.7.2.1). Catalysed by acetate kinase: C1N71_03060.

Further reactions
* Succinate <=> Fumarate. Quinone + Succinate <=> Hydroquinone + Fumarate (R02164, EC 1.3.5.1). Catalysed by succinate dehydrogenase flavoprotein subunit: C1N71_03430; succinate dehydrogenase iron-sulfur subunit: C1N71_03425; succinate dehydrogenase cytochrome b subunit: sdhC (C1N71_03440); succinate dehydrogenase membrane anchor subunit: sdhD (C1N71_03435).
* Fumarate <=> (S)-Malate. (S)-Malate <=> Fumarate + H2O (R01082, EC 4.2.1.2). Catalysed by fumarate hydratase, class II: aspA (C1N71_10490).
* Acetoacetyl-CoA => Acetyl-CoA. 2 Acetyl-CoA <=> CoA + Acetoacetyl-CoA (R00238, EC 2.3.1.9). Catalysed by acetyl-CoA C-acetyltransferase: C1N71_08885.
* Pyruvate => Oxaloacetate. ATP + Pyruvate + HCO3- <=> ADP + Orthophosphate + Oxaloacetate (R00344, EC 6.4.1.1). Catalysed by pyruvate carboxylase: C1N71_08835.
* Succinate => Succinyl-CoA. ATP + Succinate + CoA <=> ADP + Orthophosphate + Succinyl-CoA (R00405, EC 6.2.1.5). Catalysed by succinyl-CoA synthetase alpha subunit: C1N71_11555; succinyl-CoA synthetase beta subunit: C1N71_11560.
* 2-Oxoglutarate => Isocitrate. Isocitrate + NADP+ <=> 2-Oxoglutarate + CO2 + NADPH + H+ (R00267, EC 1.1.1.42). Catalysed by isocitrate dehydrogenase: C1N71_11540.
* Isocitrate => cis-Aconitate. Isocitrate <=> cis-Aconitate + H2O (R01900, EC 4.2.1.3). Catalysed by aconitate hydratase A / 2-methylisocitrate dehydratase: acnA (C1N71_07900).
* cis-Aconitate => Citrate. Citrate <=> cis-Aconitate + H2O (R01325, EC 4.2.1.3). Catalysed by aconitate hydratase A / 2-methylisocitrate dehydratase: acnA.
* 10-Formyltetrahydrofolate => 5,10-Methenyltetrahydrofolate. 5,10-Methenyltetrahydrofolate + H2O <=> 10-Formyltetrahydrofolate + H+ (R01655, EC 3.5.4.9). Catalysed by methylenetetrahydrofolate dehydrogenase (NADP+) / methenyltetrahydrofolate cyclohydrolase: C1N71_11310, C1N71_12595.
* 5,10-Methenyltetrahydrofolate => 5,10-Methylenetetrahydrofolate. 5,10-Methylenetetrahydrofolate + NADP+ <=> 5,10-Methenyltetrahydrofolate + NADPH (R01220, EC 1.5.1.5). Catalysed by methylenetetrahydrofolate dehydrogenase (NADP+) / methenyltetrahydrofolate cyclohydrolase: C1N71_11310, C1N71_12595.
* Acetate => Acetyl-CoA. ATP + Acetate + CoA <=> AMP + Diphosphate + Acetyl-CoA (R00235, EC 6.2.1.1). Catalysed by acetyl-CoA synthetase: acs (C1N71_02070), acs (C1N71_03145).

Modules complete in this genome
* Phosphate acetyltransferase-acetate kinase pathway, acetyl-CoA => acetate (M00579)
